Disease: spondyloepiphyseal dysplasia tarda
Species: Mus musculus
Database: Rat Genome Database disease ontology annotations
Description: A spondyloepiphyseal dysplasia characterized by impaired growth of the bones of the spine and the ends of the long bones that becomes apparent in after birth.
Identifier: DOID:0112284
Synonyms: SEDT; SED tarda
Parent terms: is a spondyloepiphyseal dysplasia
Child terms with annotated genes: X-linked spondyloepiphyseal dysplasia tarda (1)
Evidence codes: ISO sequence orthology

Genes annotated directly (1):
- Trappc2 (trafficking protein particle complex 2): ISO from ClinVar PMID:25741868
